Beta-ketoadipate pathway in Citrobacter telavivensis

Class: Aromatic compound metabolism. Proteins placed by automatic annotation (unreviewed entries).

Sub-pathway: 5-oxo-4,5-dihydro-2-furylacetate from catechol
Step 1 of 3: catechol 1,2-dioxygenase (EC 1.13.11.1). Genes: catA (GBB84_06525, A0A6L5E5G2)
  catechol + O2 = cis,cis-muconate + 2 H(+) [RHEA:23852]
Step 3 of 3: muconolactone Delta-isomerase (EC 5.3.3.4). Genes: catC (GBB84_06520, A0A6L5E6P7)
  (S)-muconolactone = (4,5-dihydro-5-oxofuran-2-yl)-acetate [RHEA:12348]
